Organism: Lodderomyces metapsilosis. Proteins placed by automatic annotation (unreviewed entries).

Sub-pathway: malonyl-CoA from acetyl-CoA
Step 1 of 1: biotin carboxylase (EC 6.3.4.14); acetyl-CoA carboxylase (EC 6.4.1.2). Genes: I9W82_000282 (A0A8H8DDA9)
  N(6)-biotinyl-L-lysyl-[protein] + hydrogencarbonate + ATP = N(6)-carboxybiotinyl-L-lysyl-[protein] + ADP + phosphate + H(+) [RHEA:13501]
  hydrogencarbonate + acetyl-CoA + ATP = malonyl-CoA + ADP + phosphate + H(+) [RHEA:11308]

Pathway: malonyl-CoA biosynthesis (lipid metabolism) in Lodderomyces metapsilosis.
